Organism: Oryza sativa Japonica Group

Receptors in cell-cell communication lists:
- C7J258: listed by PlantPhoneDB; from orthologs
- Os03g0758300: listed by PlantPhoneDB; from orthologs
- Os05g0524500: listed by PlantPhoneDB; from orthologs
- PDX11 (Probable pyridoxal 5'-phosphate synthase subunit PDX1.1): listed by PlantPhoneDB; from orthologs
- PDX12 (Probable pyridoxal 5'-phosphate synthase subunit PDX1.2): listed by PlantPhoneDB; from orthologs
- Q0DGL3: listed by PlantPhoneDB; from orthologs
- Q0DGL5: listed by PlantPhoneDB; from orthologs
- Q5ZCA6: listed by PlantPhoneDB; from orthologs
- Q65X93: listed by PlantPhoneDB; from orthologs
- Q65X94: listed by PlantPhoneDB; from orthologs
- Q65X95: listed by PlantPhoneDB; from orthologs
- Q67TV6: listed by PlantPhoneDB; from orthologs
- Q67UW6: listed by PlantPhoneDB; from orthologs
- Q9AUV9: listed by PlantPhoneDB; from orthologs

Ligand: Q7F2P0